Organism: Plesiomonas shigelloides 302-73. Proteins placed by automatic annotation (unreviewed entries).

Member: enoyl-CoA hydratase (EC 4.2.1.17); 3-hydroxyacyl-CoA dehydrogenase (EC 1.1.1.35); 3-hydroxybutyryl-CoA epimerase (EC 5.1.2.3). Genes: fadJ (PLESHI_02572, R8AVQ1)
  a (3S)-3-hydroxyacyl-CoA = a (2E)-enoyl-CoA + H2O [RHEA:16105]
  a (3S)-3-hydroxyacyl-CoA + NAD(+) = a 3-oxoacyl-CoA + NADH + H(+) [RHEA:22432]
  a 4-saturated-(3S)-3-hydroxyacyl-CoA = a (3E)-enoyl-CoA + H2O [RHEA:20724]
  (3S)-3-hydroxybutanoyl-CoA = (3R)-3-hydroxybutanoyl-CoA [RHEA:21760]
Member: enoyl-CoA hydratase (EC 4.2.1.17); 3-hydroxyacyl-CoA dehydrogenase (EC 1.1.1.35); 3-hydroxybutyryl-CoA epimerase (EC 5.1.2.3); Delta(3)-Delta(2)-enoyl-CoA isomerase (EC 5.3.3.8). Genes: fadB (PLESHI_07044, R8ASC9)
  a (3S)-3-hydroxyacyl-CoA = a (2E)-enoyl-CoA + H2O [RHEA:16105]
  a (3S)-3-hydroxyacyl-CoA + NAD(+) = a 3-oxoacyl-CoA + NADH + H(+) [RHEA:22432]
  a 4-saturated-(3S)-3-hydroxyacyl-CoA = a (3E)-enoyl-CoA + H2O [RHEA:20724]
  (3S)-3-hydroxybutanoyl-CoA = (3R)-3-hydroxybutanoyl-CoA [RHEA:21760]
  a (3E)-enoyl-CoA = a 4-saturated (2E)-enoyl-CoA [RHEA:45228]
  a (3Z)-enoyl-CoA = a 4-saturated (2E)-enoyl-CoA [RHEA:45900]
Member: long-chain-acyl-CoA dehydrogenase (EC 1.3.8.8); medium-chain acyl-CoA dehydrogenase (EC 1.3.8.7). Genes: PLESHI_12990 (R8AP03), fadE (PLESHI_04127, R8ATT4)
  a long-chain 2,3-saturated fatty acyl-CoA + oxidized [electron-transfer flavoprotein] + H(+) = a long-chain (2E)-enoyl-CoA + reduced [electron-transfer flavoprotein] [RHEA:17721]
  a medium-chain 2,3-saturated fatty acyl-CoA + oxidized [electron-transfer flavoprotein] + H(+) = a medium-chain (2E)-enoyl-CoA + reduced [electron-transfer flavoprotein] [RHEA:14477]
Member: acetyl-CoA C-acyltransferase (EC 2.3.1.16). Genes: fadA (PLESHI_07039, R8ASA1), fadI (PLESHI_02577, R8AVK6)
  an acyl-CoA + acetyl-CoA = a 3-oxoacyl-CoA + CoA [RHEA:21564]

Pathway: fatty acid beta-oxidation (lipid metabolism) in Plesiomonas shigelloides 302-73.
